# Galactose metabolism - Marinomonas pontica
KEGG pathway mpon00052
Organism: Marinomonas pontica (Prokaryotes > Bacteria > other Gammaproteobacteria > Marinomonas)
Derived from the reference map by orthology, which does not show that the pathway is active here.
Only part of this genome's gene assignments is listed here.
Class: Metabolism > Carbohydrate metabolism

Galactose degradation, Leloir pathway, galactose => alpha-D-glucose-1P (module M00632, partly present)
1. D-Galactose <=> alpha-D-Galactose (R10619, EC 5.1.3.3). Catalysed by aldose 1-epimerase: MACH16_18080.
2. alpha-D-Galactose => alpha-D-Galactose 1-phosphate. Reaction R01092.
3. alpha-D-Galactose 1-phosphate + UDP-glucose <=> UDP-alpha-D-galactose + D-Glucose 1-phosphate. Reaction R00955.
4. UDP-alpha-D-galactose <=> UDP-glucose. UDP-glucose <=> UDP-alpha-D-galactose (R00291, EC 5.1.3.2). Catalysed by UDP-glucose 4-epimerase: MACH16_27300.

Further reactions
alpha-D-Glucose <=> alpha-D-Glucose 6-phosphate. ATP + alpha-D-Glucose <=> ADP + alpha-D-Glucose 6-phosphate (R01786, EC 2.7.1.2). Catalysed by glucokinase: glk (MACH16_25260).
Sucrose => D-Glucose + D-Fructose. Sucrose + H2O <=> D-Fructose + D-Glucose (R00801, EC 3.2.1.20). Catalysed by alpha-glucosidase: algA (MACH16_14480), MACH16_30930.
D-Glucose 1-phosphate <=> UDP-glucose. UTP + D-Glucose 1-phosphate <=> Diphosphate + UDP-glucose (R00289, EC 2.7.7.9). Catalysed by UTP--glucose-1-phosphate uridylyltransferase: MACH16_24700.
D-Glucose 1-phosphate <=> alpha-D-Glucose 6-phosphate (R00959, EC 5.4.2.2). Catalysed by phosphoglucomutase: pgm (MACH16_15170).
